Multi-process regulation > SnRK1-kinase regulatory system > SnRK1 protein kinase complex > regulatory subunit betagamma
Avicennia marina, MapMan bin assignment (PLAZA 5.0)

Identifier: 27.3.1.4
Parent bin: Multi-process regulation > SnRK1-kinase regulatory system > SnRK1 protein kinase complex

Genes assigned to this bin (5):
- MSTRG.20427
- MSTRG.21804
- MSTRG.22820
- MSTRG.24787
- MSTRG.3932
